One subsystem of AGORA2 Desulfomicrobium orale DSM 12838, a genome-scale metabolic model of Desulfomicrobium orale DSM 12838, version 2.01: 3 reactions and 5 genes.

1. prephenate dehydrogenase, EC 1.3.1.12
   NAD+ + Prephenate → 3-(4-hydroxyphenyl)pyruvate + CO2 + NADH  (cytosol)
   Genes: AXF15_RS05875

2. Tyrosine Transaminase, EC 2.6.1.1, 2.6.1.5, 2.6.1.57, 2.6.1.9
   2-Oxoglutarate + L-tyrosine ⇌ 3-(4-hydroxyphenyl)pyruvate + L-glutamate  (cytosol)
   Genes: (AXF15_RS11740 or AXF15_RS03010 or AXF15_RS02480) or AXF15_RS02480 or (AXF15_RS12970 and AXF15_RS12970)

3. PrephenateNADP+ oxidoreductase(decarboxylating), EC 1.3.1.13
   NADP+ + Prephenate → 3-(4-hydroxyphenyl)pyruvate + CO2 + NADPH  (cytosol)
   Genes: AXF15_RS05875

Genes: AXF15_RS05875, AXF15_RS11740, AXF15_RS03010, AXF15_RS02480, AXF15_RS12970

Subsystem: Tyrosine metabolism